Organism: Punica granatum
Source: MapMan bin assignment (PLAZA 5.0)

Genes assigned to this bin (1):
- PGR083G2138

MapMan bin: Protein modification > glycosylation > N-linked glycosylation > dolichol-phosphate-linked oligosaccharide precursor assembly > alpha-1,2-mannosyltransferase (ALG9)
Identifier: 18.1.1.4.8
Parent bin: Protein modification > glycosylation > N-linked glycosylation > dolichol-phosphate-linked oligosaccharide precursor assembly
